DTDP-L-rhamnose biosynthesis in Thiopseudomonas alkaliphila

Class: Carbohydrate biosynthesis. Proteins placed by automatic annotation (unreviewed entries).

Member: dTDP-4-dehydrorhamnose reductase (EC 1.1.1.133). Genes: AKN88_07335 (A0A0K1XF12)
  dTDP-beta-L-rhamnose + NADP(+) = dTDP-4-dehydro-beta-L-rhamnose + NADPH + H(+) [RHEA:21796]
